G._dulcis_SBML_model (Drrachelmoore/Gloeocapsopsis_dulcis-GEM): Streptomycin biosynthesis
Organism: Gloeocapsopsis dulcis
6 reactions.
The model file names no subsystems; reactions are grouped by the subsystem or pathway that their identifiers have in BiGG, VMH, KEGG or MetaCyc, so a group may be only a fragment of its pathway.

reaction | equation | compartment | EC | gene rule | PMID
rxn00883_c0: 1D-myo-Inositol 3-phosphate phosphohydrolase | H2O + Inositol 3-phosphate → Phosphate + L-Inositol | cytosol | 3.1.3.25 | - | -
rxn02003_c0: dTDP-6-deoxy-L-mannose:NADP+ 4-oxidoreductase | NADP + dTDP-rhamnose ⇌ NADPH + H+ + dTDP-4-oxo-L-rhamnose | cytosol | 1.1.1.133 | - | -
rxn02000_c0: dTDP-4-dehydro-6-deoxy-D-glucose 3,5-epimerase | dTDP-4-oxo-6-deoxy-D-glucose ⇌ dTDP-4-oxo-L-rhamnose | cytosol | 5.1.3.13 | - | -
rxn01675_c0: dTTP:alpha-D-glucose-1-phosphate thymidylyltransferase | Glucose-1-phosphate + TTP → PPi + dTDPglucose | cytosol | 2.7.7.24 | - | -
rxn01997_c0: dTDPglucose 4,6-hydro-lyase | dTDPglucose → H2O + dTDP-4-oxo-6-deoxy-D-glucose | cytosol | 4.2.1.46 | - | -
rxn00216_c0: ATP:D-glucose 6-phosphotransferase | ATP + D-Glucose → ADP + H+ + D-glucose-6-phosphate | cytosol | 2.7.1.2, 2.7.1.1 | - | -